Glycolysis in Pseudomonas knackmussii B13

Class: Carbohydrate degradation. Proteins placed by automatic annotation (unreviewed entries).

Sub-pathway: D-glyceraldehyde 3-phosphate and glycerone phosphate from D-glucose
Step 2 of 4: glucose-6-phosphate isomerase (EC 5.3.1.9). Genes: pgi (PKB_4950, A0A024HMI2)
  alpha-D-glucose 6-phosphate = beta-D-fructose 6-phosphate [RHEA:11816]
Step 4 of 4: fructose-bisphosphate aldolase (EC 4.1.2.13). Genes: fba (PKB_5356, A0A024HQE1)
  beta-D-fructose 1,6-bisphosphate = D-glyceraldehyde 3-phosphate + dihydroxyacetone phosphate [RHEA:14729]

Sub-pathway: D-glyceraldehyde 3-phosphate from glycerone phosphate
Step 1 of 1: triose-phosphate isomerase (EC 5.3.1.1). Genes: tpiA (PKB_4973, A0A024HN41)
  D-glyceraldehyde 3-phosphate = dihydroxyacetone phosphate [RHEA:18585]

Sub-pathway: pyruvate from D-glyceraldehyde 3-phosphate
Step 2 of 5: phosphoglycerate kinase (EC 2.7.2.3). Genes: pgk (PKB_5358, A0A024HNP8)
  (2R)-3-phosphoglycerate + ATP = (2R)-3-phospho-glyceroyl phosphate + ADP [RHEA:14801]
Step 3 of 5: phosphoglycerate mutase (2,3-diphosphoglycerate-dependent) (EC 5.4.2.11); phosphoglycerate mutase (2,3-diphosphoglycerate-independent) (EC 5.4.2.12). Genes: gpmI (PKB_5422, A0A024HQ06)
  (2R)-2-phosphoglycerate = (2R)-3-phosphoglycerate [RHEA:15901]
Step 4 of 5: phosphopyruvate hydratase (EC 4.2.1.11). Genes: eno (PKB_1238, A0A024HDT4)
  (2R)-2-phosphoglycerate = phosphoenolpyruvate + H2O [RHEA:10164]
Step 5 of 5: pyruvate kinase (EC 2.7.1.40). Genes: pykA (PKB_0915, A0A024HBN7), pyk (PKB_1788, A0A024HE76)
  pyruvate + ATP = phosphoenolpyruvate + ADP + H(+) [RHEA:18157]
